# Stilbenoid, diarylheptanoid and gingerol biosynthesis - Zea mays (maize)
KEGG pathway zma00945
Organism: Zea mays (maize) (Eukaryotes > Plants > Monocots > Grass family)
Projected from a reference pathway through KEGG orthologs, so not all of it need apply to this organism.
Class: Metabolism > Biosynthesis of other secondary metabolites

Stilbenoids are a group of phenolic compounds, biosynthetically interrelated through their common origin from a C6-C2-C6 intermediate, such as resveratol found in grapes. Stilbenoids can also exist as glycosides (e.g., piceid). Combretastatins are potentially useful stilbenoid natural products with known antitumor activity. Diarylheptanoid is a compound group having phenyl rings at 1,7 positions of n-heptane (C6-C7-C6), such as curcumin found in the ginger family. [6]-Gingerol is a major active component of ginger and has diverse pharmacologic effects.

## Reactions
* Cinnamoyl-CoA => p-Coumaroyl-CoA. Cinnamoyl-CoA + [Reduced NADPH---hemoprotein reductase] + Oxygen <=> p-Coumaroyl-CoA + [Oxidized NADPH---hemoprotein reductase] + H2O (R08815, EC 1.14.14.91). Catalysed by trans-cinnamate 4-monooxygenase: 100272756, 100272801, 100284998, 103636555.
* p-Coumaroyl-CoA => 4-Coumaroylshikimate. p-Coumaroyl-CoA + Shikimate <=> CoA + 4-Coumaroylshikimate (R02416, EC 2.3.1.133). Catalysed by shikimate O-hydroxycinnamoyltransferase: 100274269, 100279982, 100279986, 100281073, 100284063, 100284770, 100304329, 100382972, 100501555, 103649769, 103649816, 103649821, 109942262, 109942297.
* 4-Coumaroylshikimate => 5-O-Caffeoylshikimic acid. 4-Coumaroylshikimate + [Reduced NADPH---hemoprotein reductase] + Oxygen <=> 5-O-Caffeoylshikimic acid + [Oxidized NADPH---hemoprotein reductase] + H2O (R06582, EC 1.14.14.96). Catalysed by 5-O-(4-coumaroyl)-D-quinate 3'-monooxygenase: 100191539, 100274274.
* 5-O-Caffeoylshikimic acid => Caffeoyl-CoA. 5-O-Caffeoylshikimic acid + CoA <=> Caffeoyl-CoA + Shikimate (R07433, EC 2.3.1.133). Catalysed by shikimate O-hydroxycinnamoyltransferase: 100274269, 100279982, 100279986, 100281073, 100284063, 100284770, 100304329, 100382972, 100501555, 103649769, 103649816, 103649821, 109942262, 109942297.
* Caffeoyl-CoA => Feruloyl-CoA. S-Adenosyl-L-methionine + Caffeoyl-CoA <=> S-Adenosyl-L-homocysteine + Feruloyl-CoA (R01942, EC 2.1.1.104). Catalysed by caffeoyl-CoA O-methyltransferase: CCOAOMT2 (100273683), 107282093.
* p-Coumaroyl-CoA => p-Coumaroyl quinic acid. p-Coumaroyl-CoA + Quinate <=> CoA + p-Coumaroyl quinic acid (R07432, EC 2.3.1.133). Catalysed by shikimate O-hydroxycinnamoyltransferase: 100274269, 100279982, 100279986, 100281073, 100284063, 100284770, 100304329, 100382972, 100501555, 103649769, 103649816, 103649821, 109942262, 109942297.
* p-Coumaroyl quinic acid => Chlorogenate. p-Coumaroyl quinic acid + [Reduced NADPH---hemoprotein reductase] + Oxygen <=> Chlorogenate + [Oxidized NADPH---hemoprotein reductase] + H2O (R04342, EC 1.14.14.96). Catalysed by 5-O-(4-coumaroyl)-D-quinate 3'-monooxygenase: 100191539, 100274274.
* Chlorogenate => Caffeoyl-CoA. Caffeoyl-CoA + Quinate <=> CoA + Chlorogenate (R01945, EC 2.3.1.133). Catalysed by shikimate O-hydroxycinnamoyltransferase: 100274269, 100279982, 100279986, 100281073, 100284063, 100284770, 100304329, 100382972, 100501555, 103649769, 103649816, 103649821, 109942262, 109942297.
* p-Coumaroyl-CoA => Bisdemethoxycurcumin. 2 p-Coumaroyl-CoA + Malonyl-CoA + H2O <=> 3 CoA + Bisdemethoxycurcumin + 2 CO2 (R10233, EC 2.3.1.211). Catalysed by bisdemethoxycurcumin synthase: 100272924, 103626945, 103650032, 103650033, 103650038, 103654408, 103654409, 109940988, 118476652.
